Selenocysteinyl-tRNA(Sec) biosynthesis in Leptospirillum ferriphilum YSK

Class: Aminoacyl-tRNA biosynthesis. Proteins placed by automatic annotation (unreviewed entries).

Sub-pathway: L-seryl-tRNA(Sec) from L-serine and tRNA(Sec)
Step 1 of 1: serine--tRNA ligase (EC 6.1.1.11). Genes: serS (Y981_02385, A0A059XNF2)
  tRNA(Sec) + L-serine + ATP = L-seryl-tRNA(Sec) + AMP + diphosphate + H(+) [RHEA:42580]
  tRNA(Ser) + L-serine + ATP = L-seryl-tRNA(Ser) + AMP + diphosphate + H(+) [RHEA:12292]
